Ascorbate and aldarate metabolism - Atrimonas thermophila
KEGG pathway atho00053
Organism: Atrimonas thermophila (Prokaryotes > Bacteria > Atribacterota > Atrimonas)
Genes are placed on KEGG's reference pathway by orthology. The organism may not use every step.
Class: Metabolism > Carbohydrate metabolism

[Reactions]
  UDP-glucose => UDP-glucuronate. UDP-glucose + H2O + 2 NAD+ <=> UDP-glucuronate + 2 NADH + 2 H+ (R00286, EC 1.1.1.22). Catalysed by UDPglucose 6-dehydrogenase: M15_01470.
  L-Ribulose 5-phosphate <=> D-Xylulose 5-phosphate (R05850, EC 5.1.3.4). Catalysed by L-ribulose-5-phosphate 4-epimerase: M15_02460.

[Compounds on the reference map, across all species]
Pyruvate; 2-Oxoglutarate; UDP-glucose; Ascorbate; GDP-mannose; myo-Inositol; UDP-glucuronate; D-Glucuronate; D-Arabinose; D-Xylulose 5-phosphate; L-Arabinose; D-Galacturonate; 2,5-Dioxopentanoate; L-Arabinonate; D-Tagaturonate; UDP-D-galacturonate; 3-Dehydro-L-gulonate; D-Arabinono-1,4-lactone; 5-Dehydro-4-deoxy-D-glucarate; 2-Dehydro-3-deoxy-L-arabinonate; L-Gulonate; D-Glucarate; D-Arabinonate; D-Galactarate; L-Gulono-1,4-lactone; Monodehydroascorbate; L-Ribulose 5-phosphate; L-Arabinono-1,4-lactone; L-Galactono-1,4-lactone; 2-Hydroxy-3-oxopropanoate; Threonate; L-Galactose; GDP-L-galactose; D-Glucuronolactone; beta-D-Glucuronoside; 3-Dehydro-L-threonate; L-xylo-Hexulonolactone; L-Xylulose 5-phosphate; 2-Dehydro-3-deoxy-D-xylonate; 2-Dehydro-3-deoxy-D-glucarate; 1-Phospho-alpha-D-galacturonate; (4R,5S)-4,5,6-Trihydroxy-2,3-dioxohexanoate; D-Glucuronate 1-phosphate; L-Xylonate; L-Lyxonate; Dehydroascorbate; Dehydro-D-arabinono-1,4-lactone; 3-Dehydro-L-gulonate 6-phosphate; L-Gulose; L-Gulose 1-phosphate; GDP-L-gulose; beta-L-Galactose 1-phosphate; L-Galactonate; L-Ascorbate 6-phosphate; D-Galactaro-1,5-lactone; D-Galactaro-1,4-lactone; L-Galactono-1,5-lactone

[Related pathways]
  Citrate cycle (TCA cycle); Pentose and glucuronate interconversions; Fructose and mannose metabolism; Amino sugar and nucleotide sugar metabolism; Glyoxylate and dicarboxylate metabolism
